Pathway: Biosynthesis of type II polyketide products - Williamsia herbipolensis
KEGG pathway whr01057
Organism: Williamsia herbipolensis (Prokaryotes > Bacteria > Actinomycetota > Williamsia)
Projected from a reference pathway through KEGG orthologs, so not all of it need apply to this organism.
Class: Metabolism > Metabolism of terpenoids and polyketides

Reactions
  Octaketide bicyclic intermediate => (S)-Chiral alcohol. Octaketide bicyclic intermediate + NADPH + H+ <=> (S)-Chiral alcohol + NADP+ (R09306, EC 1.1.1.-). Catalysed by ketoreductase RED1: OG579_19405.
  (S)-Chiral alcohol <=> (S)-Hemiketal (R09307). Catalysed by ketoreductase RED1: OG579_19405.
  (S)-Hemiketal => (S)-DNPA. (S)-Hemiketal <=> (S)-DNPA + H2O (R09308, EC 4.2.1.-). Catalysed by ketoreductase RED1: OG579_19405.
